Cellular respiration > oxidative phosphorylation > NADH dehydrogenase complex > module N (electron input) > component NQO1
Malus domestica, MapMan bin assignment (PLAZA 5.0)

Identifier: 2.4.1.1.1
Parent bin: Cellular respiration > oxidative phosphorylation > NADH dehydrogenase complex > module N (electron input)

Genes assigned to this bin (2):
- MD16G1115300
- MD13G1115400
